Pathway: Phagosome - Candida orthopsilosis
KEGG pathway cot04145
Organism: Candida orthopsilosis (Eukaryotes > Fungi > Ascomycetes > Pichiomycetes)
Derived from the reference map by orthology, which does not show that the pathway is active here.
Class: Cellular Processes > Transport and catabolism

Interactions and regulation (reference wiring, genes placed by orthology)
* CORT_0G00830 [RAB5B] binds CORT_0A06230 [PIK3C3].
* The complex of CORT_0D00400 [DYNC1I] + CORT_0B07320 [RAB7A]/CORT_0C06240 [RAB7A] binds the complex of CORT_0G01600 [TUBA] + CORT_0B07090 [TUBB].
* CORT_0G01600 [TUBA] binds CORT_0B07090 [TUBB].

Genes
* CORT_0G03720: Ufe1 protein [K08492]
* CORT_0D02420: Sec22 protein [K08517]
* CORT_0F02610: Vps9 protein [K20131]
* CORT_0G00830: Ypt52 protein [K07888]
* CORT_0A06230: Vps34 autophosphorylated class III phosphatidylinositol 3-kinase [K00914; EC 2.7.1.137]
* CORT_0B11310: Vps27 ESCRT-0 complex protein [K12182]
* CORT_0D07070: Tfp1 protein [K02145; EC 7.1.2.2]
* CORT_0D05450: Vma2 vacuolar H(+)-ATPase [K02147]
* CORT_0C03400: Vma5 vacuolar H(+)-ATPase [K02148]
* CORT_0B01320: Vma8 protein [K02149]
* CORT_0A00720: Vma4 hypothetical protein+ transporting ATPase E chain [K02150]
* CORT_0A10350: Vma7 subunit of the V-ATPase complex [K02151]
* CORT_0C05570: Vma10 protein [K02152]
* CORT_0A11930: vacuolar H+ ATPase, subunit e of the V-ATPase V0 subcomplex [K02153]
* CORT_0E03210: Vph1 vacuolar H(+)-ATPase [K02154]
* CORT_0F04430: hypothetical protein [K02154]
* CORT_0E02380: vacuolar H+-ATPase subunit [K02146]
* CORT_0D03460: Vma13 protein [K02144]
* CORT_0C03050: Cup5 proteolipid subunit of the vacuolar H(+)-ATPase V0 sector [K02155]
* CORT_0H01810: Vma11 protein [K02155]
* CORT_0D02740: Ppa1 protein [K03661]
* CORT_0D02430: Mon1 protein [K20195]
* CORT_0F01910: hypothetical protein [K21156]
* CORT_0B07320: Ypt7 protein [K07897; EC 3.6.5.2]
* CORT_0C06240: Ypt72 GTPase [K07897; EC 3.6.5.2]
* CORT_0D00400: hypothetical protein [K10415]
* CORT_0A13390: Dyn2 protein [K10418]
* CORT_0D02360: Nip100 p150 subunit of dynactin [K04648]
* CORT_0B02180: Arp1 centractin [K16575]
* CORT_0G01600: Tub1 alpha-tubulin [K07374]
* CORT_0B07090: Tub2 Beta-tubulin [K07375]
* CORT_0A10280: hypothetical protein [K20183]
* CORT_0B01690: Vps11 protein [K20179]
* CORT_0D03900: Vps41 protein [K20184]
* CORT_0B06410: Vps16 protein [K20180]
* CORT_0H02720: hypothetical protein [K20181]
* CORT_0A09120: Vps33 protein [K20182]
* CORT_0A11270: Fab1 phosphatidylinositol 3-phosphate 5-kinase [K00921; EC 2.7.1.150]
* CORT_0B06840: hypothetical protein [K10089]
* CORT_0B08800: Ssh1 protein [K10956]
* CORT_0C01100: Sec61 ER protein-translocation complex subunit [K10956]
* CORT_0A03030: hypothetical protein [K09481]
* CORT_0C00630: Sss1 protein [K07342]
* CORT_0E02020: hypothetical protein [K08054]
* CORT_0A06380: Rac1 G-protein [K04392]
* CORT_0E00310: subunit of phosphatidylinositol 3-kinase complexes I and II [K08334]
* CORT_0F03790: hypothetical protein [K08333; EC 2.7.11.1]
* CORT_0B08660: Aut7 autophagosome protein [K08341]
* CORT_0A02350: hypothetical protein [K08342; EC 3.4.22.-]
* CORT_0B07430: Atg5 protein [K08339]
* CORT_0D03040: Atg12 protein [K08336]
* CORT_0D04880: Apg7 protein [K08337]
* CORT_0B11020: Atg3 protein [K08343]
* CORT_0A12640: hypothetical protein [K08515]
* CORT_0A04320: Pho8 alkaline phosphatase [K01077; EC 3.1.3.1]
* CORT_0A04430: Pho8 protein [K01077; EC 3.1.3.1]
